Lipid metabolism > sphingolipid biosynthesis > sphingolipid fatty acid 2-hydroxylase (FAH)
Anthoceros agrestis, MapMan bin assignment (PLAZA 5.0)

Identifier: 5.4.11
Parent bin: Lipid metabolism > sphingolipid biosynthesis

Genes assigned to this bin (2):
- AagrBONN_evm.TU.Sc2ySwM_117.737
- AagrBONN_evm.TU.Sc2ySwM_369.543
